MapMan bin: Carbohydrate metabolism > sucrose metabolism > translocation > sucrose transporter
Species: Utricularia gibba
Database: MapMan bin assignment (PLAZA 5.0)
Identifier: 3.1.3.1
Parent bin: Carbohydrate metabolism > sucrose metabolism > translocation

Genes assigned to this bin (1):
- unitig_747.g21173
